A KEGG organism pathway
Organism: Xanthomonas hawaiiensis (Prokaryotes > Bacteria > other Gammaproteobacteria > Xanthomonas)
The steps and any description are KEGG's general ones. This genome's genes are matched to them by orthology.
Only part of this genome's gene assignments is listed here.

Reactions
* 4-Chlorocatechol => 3-Chloro-cis,cis-muconate. 4-Chlorocatechol + Oxygen <=> 3-Chloro-cis,cis-muconate (R04258, EC 1.13.11.1). Catalysed by catechol 1,2-dioxygenase: catA (PG878_18330).
* Tetrachlorocatechol => Tetrachloro-cis,cis-muconate. Tetrachlorocatechol + Oxygen <=> Tetrachloro-cis,cis-muconate (R09134, EC 1.13.11.1). Catalysed by catechol 1,2-dioxygenase: catA.

Name of this pathway: Chlorocyclohexane and chlorobenzene degradation - Xanthomonas hawaiiensis
KEGG pathway xha00361
Class: Metabolism > Xenobiotics biodegradation and metabolism
